# A6HQC8
Organism: Rattus norvegicus (translated from human by orthology)
Identifier: A6HQC8

Regulation collected from pathway and interaction resources:
- Cdk1 (Cyclin-dependent kinase 1) activates A6HQC8 [ACSN, HPRD, Kinexus, NetworKIN, PhosphoPoint, PhosphoSite, RLIMS-P, SIGNOR, Wang, iPTMnet, phosphoELM; PMID 1075565, 12124778, 15279786, 15917306, 17303408, 17568790, 17660363, 18073536, 18590585, 18786381, 19652693, 7575488, 12107172, 8440392, 9141461, 9268380, 9585407, 9733650, 12766774, 17570479, 20801879, 21640712]
- Chek1 (Serine/threonine-protein kinase Chk1) inhibits A6HQC8 [ACSN, DIP, HPRD, KEGG, KEGG-MEDICUS, Kinexus, PhosphoPoint, PhosphoSite, REACH, RLIMS-P, SIGNOR, SPIKE, Sparser, Wang, iPTMnet, phosphoELM; PMID 15459660, 15798197, 17102137, 17116885, 17296725, 17384638, 17568790, 17582221, 18677104, 19793801, 20126263, 9278511, 17003105, 21091437, 24503238, 27038604, 33398005, 35017636, 16314342]
- Btrc acts on A6HQC8 [ACSN, BioGRID, HINT; PMID 11900249, 12648680, 15459660, 15703371, 16697054, 17884153, 18931676, 19270156, 19622404, 19686080, 19809470, 19847258, 15845771, 21807946, 33961781]
- Fbxw11 acts on A6HQC8 [ACSN, HINT; PMID 11900249, 12648680, 15459660, 15703371, 16697054, 17884153, 18931676, 19270156, 19622404, 19686080, 19809470, 19847258, 19615732, 21807946, 33961781]
- Ccnb1 acts on A6HQC8 [ACSN; PMID 1075565, 12124778, 15279786, 15917306, 17303408, 17568790, 17660363, 18073536, 18590585, 18786381, 19652693, 7575488]
- Mapkapk2 inhibits A6HQC8 [HPRD, Kinexus, PhosphoPoint, PhosphoSite, REACH, RLIMS-P, SPIKE, Sparser, Wang, iPTMnet, phosphoELM; PMID 12400006, 15128871, 15150265, 15629715, 15908796, 16861915, 21558810, 16488126, 19230643, 20932473, 25993413]
- A0A8I5ZXM5 activates A6HQC8 [ACSN, HPRD, HPRD-phos, Kinexus, NCI-PID, PhosphoPoint, PhosphoSite, REACH, RLIMS-P, SIGNOR, SPIKE, Sparser, Wang, dbPTM, iPTMnet, phosphoELM; PMID 19075565, 20011137, 15128871, 12400006, 16082213, 22451695, 19836940, 22864622, 33451333]
- Melk activates (majority of sources) or inhibits A6HQC8 [HPRD, Kinexus, PhosphoPoint, PhosphoSite, REACH, SIGNOR, dbPTM, iPTMnet, phosphoELM; PMID 12400006, 15629715, 15908796, 11333986, 20801879, 26140595, 24885567]
- A0A0G2K8L3 inhibits A6HQC8 [ACSN, KEGG-MEDICUS, Wang; PMID 15459660, 15810020, 17464182, 17568790, 18566216, 20126263]
- A6JJR8 inhibits A6HQC8 [HPRD, KEGG, Kinexus, NetworKIN, PhosphoPoint, SPIKE, Wang, dbPTM, iPTMnet; PMID 15629715, 16851915, 17570479, 19638579, 11333986, 12400006]
- Foxm1 activates A6HQC8 [InnateDB, SPIKE, Wang; PMID 15024056, 12482952, 15689977, 16314512, 20823107]
- Plk1 activates A6HQC8 [ACSN, KEGG, PhosphoSite, SIGNOR, Wang, iPTMnet; PMID 18931676, 19270156, 19622404, 19686080, 21640712]
- Peg3 acts on A6HQC8 [REACH, RLIMS-P, Sparser, phosphoELM; PMID 12400006, 15128871, 15908796]
- Mapk8 inhibits A6HQC8 [PhosphoSite, SIGNOR, SPIKE, iPTMnet; PMID 19638579, 21807946]
- Mark3 activates (majority of sources) or inhibits A6HQC8 [REACH, SIGNOR, Sparser; PMID 11790561, 35017636]
- Akt1 (RAC-alpha serine/threonine-protein kinase) acts on A6HQC8 [RLIMS-P, iPTMnet; PMID 14630392]
- Brsk1 (Serine/threonine-protein kinase BRSK1) inhibits A6HQC8 [HPRD, PhosphoPoint, PhosphoSite, SIGNOR, iPTMnet, phosphoELM; PMID 15150265]
- Brsk2 acts on A6HQC8 [HPRD, PhosphoPoint; PMID 15150265]
- Cdc14a inhibits A6HQC8 [DEPOD, SIGNOR; PMID 20956543]
- Cdc14b acts on A6HQC8 [DEPOD; PMID 21379580]
- Csnk2a1 (Casein kinase II subunit alpha) activates A6HQC8 [HPRD, HPRD-phos, Kinexus, PhosphoNetworks, PhosphoPoint, PhosphoSite, SIGNOR, iPTMnet, phosphoELM; PMID 12527891]
- Csnk2a2 acts on A6HQC8 [HPRD, PhosphoPoint, PhosphoSite, phosphoELM; PMID 12527891]
- D4A5V8 inhibits A6HQC8 [SPIKE; PMID 19638579]
- Pcsk7 (Proprotein convertase subtilisin/kexin type 7) inhibits A6HQC8 [SIGNOR; PMID 11333986]
- Pkn2 activates A6HQC8 [SPIKE; PMID 17332740]
- Prkaca acts on A6HQC8 [Sparser, iPTMnet; PMID 27038604]
- Raf1 acts on A6HQC8 [DIP, PhosphoPoint; PMID 7744247]
- Rps6ka1 activates A6HQC8 [HPRD, PhosphoSite, SIGNOR, iPTMnet, phosphoELM; PMID 23708659]
- Signalling regulators without a cited paper, each activates A6HQC8: A6JJS2, Mapk12 [Wang]
- Signalling regulators without a cited paper, each inhibits A6HQC8: Mapk11 [PhosphoSite, Wang, iPTMnet, phosphoELM]
- Tp53 (Cellular tumor antigen p53) represses transcription of A6HQC8 [ExTRI, GEREDB, HTRI, HTRIdb, DoRothEA confidence D; PMID 20176018, 21242964, 23160377]
- Sp1 (Transcription factor Sp1) induces transcription of A6HQC8 [ExTRI, TFactS; PMID 21242964, 23160377]
- A0A0G2JSI8 regulates transcription of A6HQC8 [HTRIdb; PMID 20610535]
- Foxm1 induces transcription of A6HQC8 [ReMap, TFe, TRRUST, DoRothEA confidence A; PMID 19276163]
- Foxp3 regulates transcription of A6HQC8 [HTRIdb; PMID 20554955]
- Transcription factors without a cited paper, each induces transcription of A6HQC8: Sp3 [TFactS]
- Binding partners, no direction known: A0A0G2JSI8 [HPRD, NetPath, SPIKE, Wang; PMID 12569365, 16713569]; A0A0G2K2B8 [HINT, HPRD, IntAct, Lit-BM-17, MPPI, SPIKE, Wang; PMID 10713667, 16672277, 26496610, 33961781, 36931259]; A0A8I5ZSP3 [DIP, DOMINO, HINT, HPRD, IntAct, LMPID, Lit-BM-17, SPIKE, Wang; PMID 7644510, 15173315, 10713667, 35271311, 12871587, 36931259, 20801879]; A6ISX9 [DOMINO, HINT, HPRD, IntAct, SPIKE; PMID 15173315, 16672277, 36931259]; Csnk2b [HPRD, SPIKE; PMID 12527891, 16713569]; Esr1 [HPRD, Lit-BM-17; PMID 11689696]; Sfnl1 [DOMINO, HINT, HPRD, IntAct, SPIKE; PMID 15173315, 16672277, 36931259]; Ywhab [DIP, DOMINO, HINT, HPRD, IntAct, LMPID, Lit-BM-17, MPPI, SPIKE, Wang; PMID 7644510, 15173315, 10713667, 16672277, 21558810, 26496610, 33961781, 17292828, 12871587, 20801879]; Ywhag [HINT, IntAct, Wang; PMID 16672277, 26496610, 33961781, 36931259]; Ywhaq [HINT, HPRD, KEGG, SPIKE, Wang; PMID 10713667, 15629715, 26496610, 33961781, 16713569]; Ywhaz [DOMINO, HINT, HPRD, IntAct, LMPID, Lit-BM-17, MPPI, SPIKE, Wang; PMID 12764136, 10713667, 12766774, 15629715, 16672277, 26496610, 33961781, 35271311, 17292828, 8601312]